# Flagellar assembly - Thiospirochaeta perfilievii
KEGG pathway sper02040
Organism: Thiospirochaeta perfilievii (Prokaryotes > Bacteria > Spirochaetota > Thiospirochaeta)
Genes are placed on KEGG's reference pathway by orthology. The organism may not use every step.
Class: Cellular Processes > Cell motility

Genes:
- fliE (EW093_03140): flagellar hook-basal body complex protein FliE [K02408]
- fliF (EW093_03135): flagellar M-ring protein FliF [K02409]
- EW093_00065: flagellar motor switch protein FliG [K02410]
- fliG (EW093_03130): flagellar motor switch protein FliG [K02410]
- EW093_03125: flagellar assembly protein FliH [K02411]
- EW093_03120: FliI/YscN family ATPase [K02412; EC 7.4.2.8]
- EW093_03115: hypothetical protein [K02413]
- EW093_15395: hypothetical protein [K02414]
- EW093_15425: flagellar basal body protein FliL [K02415]
- fliM (EW093_15430): flagellar motor switch protein FliM [K02416]
- fliN (EW093_15435): flagellar motor switch protein FliN [K02417]
- EW093_15440: hypothetical protein [K02418]
- fliP (EW093_15445): flagellar biosynthesis protein FliP [K02419]
- fliQ (EW093_15450): flagellar biosynthesis protein FliQ [K02420]
- EW093_15460: type III secretion protein [K02421]
- EW093_00880: hypothetical protein [K02400]
- flhB (EW093_15465): flagellar biosynthesis protein FlhB [K02401]
- flgB (EW093_03150): flagellar basal body rod protein FlgB [K02387]
- flgC (EW093_03145): flagellar basal body rod protein FlgC [K02388]
- flgD (EW093_15400): flagellar hook assembly protein FlgD [K02389]
- flgE (EW093_15405): flagellar hook protein FlgE [K02390]
- flgF (EW093_15245): flagellar basal-body rod protein FlgF [K02391]
- flgG (EW093_15250): flagellar basal-body rod protein FlgG [K02392]
- EW093_00600: muramidase [K02395]
- flgK (EW093_14275): flagellar hook-associated protein FlgK [K02396]
- EW093_14280: flagellar hook-associated protein 3 [K02397]
- EW093_13930: flagellin [K02406]
- EW093_13935: flagellin [K02406]
- EW093_13915: hypothetical protein [K02407]
- fliS (EW093_13600): flagellar export chaperone FliS [K02422]
- EW093_15415: motility protein A [K02556]
- motB (EW093_15420): flagellar motor protein MotB [K02557]
- EW093_07190: flagellar biosynthesis anti-sigma factor FlgM [K02398]
- EW093_14035: RNA polymerase sigma factor RpoD/SigA [K03086]
- rpoD (EW093_14715): RNA polymerase sigma factor RpoD [K03086]
- rpoN (EW093_08895): RNA polymerase sigma-54 factor [K03092]
- whiG (EW093_15490): RNA polymerase sigma factor WhiG [K02405]
